Organism: Mus musculus
Source: Rat Genome Database disease ontology annotations
Evidence codes: ISO sequence orthology

Genes annotated directly (1):
- Spink5 (serine peptidase inhibitor, Kazal type 5): ISO PMID:32101459

Disease: centrilobular emphysema
This disease is a type of emphysema characterized by destroyed centrilobular alveolar walls and enlargement of respiratory bronchioles and associated alveoli. This is the commonest form of emphysema in cigarette smokers.
Identifier: DOID:9009384
Synonyms: centriacinar emphysema
Parent terms: is a pulmonary emphysema
